Lipoprotein biosynthesis (N-acyl transfer) in Massilia litorea

Class: Protein modification. Proteins placed by automatic annotation (unreviewed entries).

Member: apolipoprotein N-acyltransferase (EC 2.3.1.269). Genes: lnt (LPB04_09195, A0A7L9UB36)
  N-terminal S-1,2-diacyl-sn-glyceryl-L-cysteinyl-[lipoprotein] + a glycerophospholipid = N-acyl-S-1,2-diacyl-sn-glyceryl-L-cysteinyl-[lipoprotein] + a 2-acyl-sn-glycero-3-phospholipid + H(+) [RHEA:48228]
